# Chlorocyclohexane and chlorobenzene degradation - Orrella daihaiensis
KEGG pathway odh00361
Organism: Orrella daihaiensis (Prokaryotes > Bacteria > Betaproteobacteria > Orrella)
Genes are placed on KEGG's reference pathway by orthology. The organism may not use every step.
Only part of this genome's gene assignments is listed here.
Class: Metabolism > Xenobiotics biodegradation and metabolism

[Reactions]
- 2,5-Dichloro-carboxymethylenebut-2-en-4-olide => 2,5-Dichloro-4-oxohex-2-enedioate. 2,5-Dichloro-carboxymethylenebut-2-en-4-olide + H2O <=> 2,5-Dichloro-4-oxohex-2-enedioate (R06835, EC 3.1.1.45). Catalysed by carboxymethylenebutenolidase: DHf2319_08170, DHf2319_09430.
- Chloroacetic acid => Glycolate. Chloroacetic acid + H2O <=> Glycolate + Hydrochloric acid (R05287, EC 3.8.1.2, 3.8.1.3). Catalysed by 2-haloacid dehalogenase: DHf2319_07820, DHf2319_12790; haloacetate dehalogenase: DHf2319_06370.
- cis-2-Chloro-4-carboxymethylenebut-2-en-1,4-olide => 2-Chloromaleylacetate. cis-2-Chloro-4-carboxymethylenebut-2-en-1,4-olide + H2O <=> 2-Chloromaleylacetate (R05511, EC 3.1.1.45). Catalysed by carboxymethylenebutenolidase: DHf2319_08170, DHf2319_09430.
- trans-4-Carboxymethylenebut-2-en-4-olide => 2-Maleylacetate. trans-4-Carboxymethylenebut-2-en-4-olide + H2O <=> 2-Maleylacetate (R06838, EC 3.1.1.45). Catalysed by carboxymethylenebutenolidase: DHf2319_08170, DHf2319_09430.
- cis-4-Carboxymethylenebut-2-en-4-olide => 2-Maleylacetate. cis-4-Carboxymethylenebut-2-en-4-olide + H2O <=> 2-Maleylacetate (R03893, EC 3.1.1.45). Catalysed by carboxymethylenebutenolidase: DHf2319_08170, DHf2319_09430.
- Protoanemonin => cis-Acetylacrylate. Protoanemonin + H2O <=> cis-Acetylacrylate (R05510, EC 3.1.1.45). Catalysed by carboxymethylenebutenolidase: DHf2319_08170, DHf2319_09430.
- 2,3,5-Trichlorodienelactone => 2,3,5-Trichloromaleylacetate. 2,3,5-Trichlorodienelactone + H2O <=> 2,3,5-Trichloromaleylacetate (R09136, EC 3.1.1.45). Catalysed by carboxymethylenebutenolidase: DHf2319_08170, DHf2319_09430.
